Protein biosynthesis > organellar translation machinery > translation termination > peptide chain release factor *(PrfA)
Solanum tuberosum, MapMan bin assignment (Mercator4 v7, UniTato)

Identifier: 17.6.6.1
Parent bin: Protein biosynthesis > organellar translation machinery > translation termination

Genes assigned to this bin (2):
- Soltu.DM.09G023060
- Sotub03g022030
